Lipopolysaccharide biosynthesis in Sphingomonas crocodyli

Class: Bacterial outer membrane biogenesis. Proteins placed by automatic annotation (unreviewed entries).

Member: 3-deoxy-8-phosphooctulonate synthase (EC 2.5.1.55). Genes: kdsA (EOD43_13720, A0A437MB00)
  D-arabinose 5-phosphate + phosphoenolpyruvate + H2O = 3-deoxy-alpha-D-manno-2-octulosonate-8-phosphate + phosphate [RHEA:14053]
